External stimuli response > symbiont > symbiosis signalling pathway > transcription factor (NIN)
Brachypodium distachyon, MapMan bin assignment (PLAZA 5.0)

Identifier: 26.10.1.8
Parent bin: External stimuli response > symbiont > symbiosis signalling pathway

Genes assigned to this bin (6):
LOC100824282, LOC100825769, LOC100826804, LOC100844863, LOC100845720, LOC104585443
